One subsystem of EMBL GEMs Anaeromassilibacillus senegalensis mt9, a genome-scale metabolic model of Anaeromassilibacillus senegalensis mt9: 3 reactions and 3 genes.
The model file names no subsystems; reactions are grouped by the subsystem or pathway that their identifiers have in BiGG, VMH, KEGG or MetaCyc, so a group may be only a fragment of its pathway.

- Myo-Inositol + NAD+ -> H+ + NADH + 2-Inosose in the cytosol. Inositol 2-dehydrogenase (EC 1.1.1.18), encoded by WP_050698524.1.
- Acetoacetate + Succinyl-CoA -> Acetoacetyl-CoA + Succinate in the cytosol. 3-oxoacid CoA-transferase (Succinyl-CoA: acetoacetate) (EC 2.8.3.5), encoded by WP_050698228.1.
- ATP + Phosphate + Pyruvate -> AMP + H+ + Phosphoenolpyruvate + Diphosphate in the cytosol. Pyruvate,phosphate dikinase. (EC 2.7.9.1), encoded by WP_050696672.1.

Genes: WP_050698524.1, WP_050698228.1, WP_050696672.1

Subsystem: Central Metabolism